L-histidine biosynthesis in Liquorilactobacillus uvarum DSM 19971

Class: Amino-acid biosynthesis. Proteins placed by automatic annotation (unreviewed entries).

Sub-pathway: L-histidine from 5-phospho-alpha-D-ribose 1-diphosphate
Step 1 of 9: ATP phosphoribosyltransferase (EC 2.4.2.17). Genes: hisG (FD20_GL000493, A0A0R1PXK4)
  1-(5-phospho-beta-D-ribosyl)-ATP + diphosphate = 5-phospho-alpha-D-ribose 1-diphosphate + ATP [RHEA:18473]
Step 2 of 9: phosphoribosyl-ATP diphosphatase (EC 3.6.1.31). Genes: hisE (FD20_GL000500, A0A0R1PXQ4)
  1-(5-phospho-beta-D-ribosyl)-ATP + H2O = 1-(5-phospho-beta-D-ribosyl)-5'-AMP + diphosphate + H(+) [RHEA:22828]
Step 3 of 9: phosphoribosyl-AMP cyclohydrolase (EC 3.5.4.19); phosphoribosyl-ATP diphosphatase (EC 3.6.1.31). Genes: hisI (FD20_GL000499, A0A0R1PXT4)
  1-(5-phospho-beta-D-ribosyl)-5'-AMP + H2O = 1-(5-phospho-beta-D-ribosyl)-5-[(5-phospho-beta-D-ribosylamino)methylideneamino]imidazole-4-carboxamide [RHEA:20049]
  1-(5-phospho-beta-D-ribosyl)-ATP + H2O = 1-(5-phospho-beta-D-ribosyl)-5'-AMP + diphosphate + H(+) [RHEA:22828]
Step 4 of 9: 1-(5-phosphoribosyl)-5-[(5-phosphoribosylamino)methylideneamino]imidazole-4-carboxamide isomerase (EC 5.3.1.16). Genes: hisA (FD20_GL000497, A0A0R1Q3B0)
  1-(5-phospho-beta-D-ribosyl)-5-[(5-phospho-beta-D-ribosylamino)methylideneamino]imidazole-4-carboxamide = 5-[(5-phospho-1-deoxy-D-ribulos-1-ylimino)methylamino]-1-(5-phospho-beta-D-ribosyl)imidazole-4-carboxamide [RHEA:15469]
Step 5 of 9: imidazole glycerol-phosphate synthase (EC 4.3.2.10). Genes: hisF (FD20_GL000498, A0A0R1Q4U4)
  5-[(5-phospho-1-deoxy-D-ribulos-1-ylimino)methylamino]-1-(5-phospho-beta-D-ribosyl)imidazole-4-carboxamide + L-glutamine = D-erythro-1-(imidazol-4-yl)glycerol 3-phosphate + 5-amino-1-(5-phospho-beta-D-ribosyl)imidazole-4-carboxamide + L-glutamate + H(+) [RHEA:24793]
Step 5 of 9: imidazole glycerol-phosphate synthase (EC 4.3.2.10); glutaminase (EC 3.5.1.2). Genes: hisH (FD20_GL000496, A0A0R1Q7L3)
  5-[(5-phospho-1-deoxy-D-ribulos-1-ylimino)methylamino]-1-(5-phospho-beta-D-ribosyl)imidazole-4-carboxamide + L-glutamine = D-erythro-1-(imidazol-4-yl)glycerol 3-phosphate + 5-amino-1-(5-phospho-beta-D-ribosyl)imidazole-4-carboxamide + L-glutamate + H(+) [RHEA:24793]
  L-glutamine + H2O = L-glutamate + NH4(+) [RHEA:15889]
Step 6 of 9: imidazoleglycerol-phosphate dehydratase (EC 4.2.1.19). Genes: hisB (FD20_GL000495, A0A0R1Q543)
  D-erythro-1-(imidazol-4-yl)glycerol 3-phosphate = 3-(imidazol-4-yl)-2-oxopropyl phosphate + H2O [RHEA:11040]
Step 7 of 9: histidinol-phosphate transaminase (EC 2.6.1.9). Genes: hisC (FD20_GL001501, A0A0R1PSE8), hisC (FD20_GL000501, A0A0R1Q8P8)
  L-histidinol phosphate + 2-oxoglutarate = 3-(imidazol-4-yl)-2-oxopropyl phosphate + L-glutamate [RHEA:23744]
Step 8 of 9: histidinol-phosphatase (EC 3.1.3.15). Genes: FD20_GL000491 (A0A0R1PYD8)
  L-histidinol phosphate + H2O = L-histidinol + phosphate [RHEA:14465]
Step 9 of 9: histidinol dehydrogenase (EC 1.1.1.23). Genes: hisD (FD20_GL000494, A0A0R1PXW3)
  L-histidinol + 2 NAD(+) + H2O = L-histidine + 2 NADH + 3 H(+) [RHEA:20641]

Not placed at a step:
Other members. Genes: hisZ (FD20_GL000492, A0A0R1PXT3)
